L-lysine biosynthesis via DAP pathway in Neisseria zalophi

Class: Amino-acid biosynthesis. Proteins placed by automatic annotation (unreviewed entries).

Sub-pathway: (S)-tetrahydrodipicolinate from L-aspartate
Step 1 of 4: aspartate kinase (EC 2.7.2.4). Genes: D0T92_07215 (A0A5J6PUC5)
  L-aspartate + ATP = 4-phospho-L-aspartate + ADP [RHEA:23776]
Step 2 of 4: aspartate-semialdehyde dehydrogenase (EC 1.2.1.11). Genes: asd (D0T92_00745, A0A5J6PSE9)
  L-aspartate 4-semialdehyde + phosphate + NADP(+) = 4-phospho-L-aspartate + NADPH + H(+) [RHEA:24284]
Step 3 of 4: 4-hydroxy-tetrahydrodipicolinate synthase (EC 4.3.3.7). Genes: dapA (D0T92_02805, A0A5J6Q2I4)
  L-aspartate 4-semialdehyde + pyruvate = (2S,4S)-4-hydroxy-2,3,4,5-tetrahydrodipicolinate + H2O + H(+) [RHEA:34171]
Step 4 of 4: 4-hydroxy-tetrahydrodipicolinate reductase (EC 1.17.1.8). Genes: dapB (D0T92_05705, A0A5J6PU81)
  (S)-2,3,4,5-tetrahydrodipicolinate + NADP(+) + H2O = (2S,4S)-4-hydroxy-2,3,4,5-tetrahydrodipicolinate + NADPH + H(+) [RHEA:35331]
  (S)-2,3,4,5-tetrahydrodipicolinate + NAD(+) + H2O = (2S,4S)-4-hydroxy-2,3,4,5-tetrahydrodipicolinate + NADH + H(+) [RHEA:35323]

Sub-pathway: LL-2,6-diaminopimelate from (S)-tetrahydrodipicolinate (succinylase route)
Step 1 of 3: 2,3,4,5-tetrahydropyridine-2,6-dicarboxylate N-succinyltransferase (EC 2.3.1.117). Genes: dapD (D0T92_10290, A0A5J6Q1L4)
  (S)-2,3,4,5-tetrahydrodipicolinate + succinyl-CoA + H2O = (S)-2-succinylamino-6-oxoheptanedioate + CoA [RHEA:17325]
Step 3 of 3: succinyl-diaminopimelate desuccinylase (EC 3.5.1.18). Genes: dapE (D0T92_09450, A0A5J6Q0M4)
  N-succinyl-(2S,6S)-2,6-diaminopimelate + H2O = (2S,6S)-2,6-diaminopimelate + succinate [RHEA:22608]

Sub-pathway: DL-2,6-diaminopimelate from LL-2,6-diaminopimelate
Step 1 of 1: diaminopimelate epimerase (EC 5.1.1.7). Genes: dapF (D0T92_06495, A0A5J6PUK2)
  (2S,6S)-2,6-diaminopimelate = meso-2,6-diaminopimelate [RHEA:15393]

Sub-pathway: L-lysine from DL-2,6-diaminopimelate
Step 1 of 1: diaminopimelate decarboxylase (EC 4.1.1.20). Genes: lysA (D0T92_02125, A0A5J6PWJ3)
  meso-2,6-diaminopimelate + H(+) = L-lysine + CO2 [RHEA:15101]
